[NiFe] hydrogenase maturation in Paraburkholderia xenovorans LB400

Class: Protein modification. Proteins placed by automatic annotation (unreviewed entries).

Member. Genes: Bxe_C0535 (Q13HK4)
  C-terminal L-cysteinyl-[HypE protein] + carbamoyl phosphate + ATP + H2O = C-terminal S-carboxamide-L-cysteinyl-[HypE protein] + AMP + phosphate + diphosphate + H(+) [RHEA:55636]
